# Pentose and glucuronate interconversions - Hymenobacter yonginensis
KEGG pathway hyk00040
Organism: Hymenobacter yonginensis (Prokaryotes > Bacteria > Bacteroidota > Hymenobacter)
Genes are placed on KEGG's reference pathway by orthology. The organism may not use every step.
Class: Metabolism > Carbohydrate metabolism

Galacturonate degradation, bacteria, galacturonate => pyruvate + glyceraldehyde-3P (module M00631, complete in this genome):
Step 1: D-Galacturonate <=> D-Tagaturonate (R01983, EC 5.3.1.12). Catalysed by glucuronate isomerase: uxaC (O9Z63_04305).
Step 2: D-Tagaturonate => D-Altronate. D-Altronate + NAD+ <=> D-Tagaturonate + NADH + H+ (R02555, EC 1.1.1.58). Catalysed by tagaturonate reductase: O9Z63_04295.
Step 3: D-Altronate => 2-Dehydro-3-deoxy-D-gluconate. D-Altronate <=> 2-Dehydro-3-deoxy-D-gluconate + H2O (R01540, EC 4.2.1.7). Catalysed by altronate hydrolase: O9Z63_04300.
Step 4: 2-Dehydro-3-deoxy-D-gluconate <=> 2-Dehydro-3-deoxy-6-phospho-D-gluconate. ATP + 2-Dehydro-3-deoxy-D-gluconate <=> ADP + 2-Dehydro-3-deoxy-6-phospho-D-gluconate (R01541, EC 2.7.1.45). Catalysed by 2-dehydro-3-deoxygluconokinase: O9Z63_04310.
Step 5: 2-Dehydro-3-deoxy-6-phospho-D-gluconate <=> Pyruvate + D-Glyceraldehyde 3-phosphate. 2-Dehydro-3-deoxy-6-phospho-D-gluconate <=> D-Glyceraldehyde 3-phosphate + Pyruvate (R05605, EC 4.1.2.14). Catalysed by 2-dehydro-3-deoxyphosphogluconate aldolase / (4S)-4-hydroxy-2-oxoglutarate aldolase: O9Z63_00460, O9Z63_04315.

Further reactions:
UDP-glucose <=> UDP-glucuronate. UDP-glucose + H2O + 2 NAD+ <=> UDP-glucuronate + 2 NADH + 2 H+ (R00286, EC 1.1.1.22). Catalysed by UDPglucose 6-dehydrogenase: O9Z63_01615.
D-Glucuronate <=> D-Fructuronate (R01482, EC 5.3.1.12). Catalysed by glucuronate isomerase: uxaC.
5-Dehydro-4-deoxy-D-glucuronate <=> (4S)-4,6-Dihydroxy-2,5-dioxohexanoate (R04383, EC 5.3.1.17). Catalysed by 4-deoxy-L-threo-5-hexosulose-uronate ketol-isomerase: kduI (O9Z63_04270).
4-Deoxy-L-threo-hex-4-enopyranuronate <=> 5-Dehydro-4-deoxy-D-glucuronate (R13196, EC 4.2.99.25). Catalysed by unsaturated pyranuronate lyase: O9Z63_04285.
2-Dehydro-3-deoxy-D-gluconate <=> (4S)-4,6-Dihydroxy-2,5-dioxohexanoate. 2-Dehydro-3-deoxy-D-gluconate + NAD+ <=> (4S)-4,6-Dihydroxy-2,5-dioxohexanoate + NADH + H+ (R01542, EC 1.1.1.127). Catalysed by 2-dehydro-3-deoxy-D-gluconate 5-dehydrogenase: kduD (O9Z63_04265).
D-Ribulose 5-phosphate <=> D-Xylulose 5-phosphate (R01529, EC 5.1.3.1). Catalysed by ribulose-phosphate 3-epimerase: rpe (O9Z63_07225).

Modules complete in this genome:
Galacturonate degradation, bacteria, galacturonate => pyruvate + glyceraldehyde-3P (M00631)
